EMBL GEMs Desulfovibrio inopinatus DSM 10711: Pyruvate metabolism
Organism: Desulfovibrio inopinatus DSM 10711
8 reactions and 11 genes.
The model file names no subsystems; reactions are grouped by the subsystem or pathway that their identifiers have in BiGG, VMH, KEGG or MetaCyc, so a group may be only a fragment of its pathway.

1. Acetate kinase, EC 2.7.2.15
   Acetate + ATP ⇌ Acetyl phosphate + ADP  (cytosol)
   Genes: WP_027184549.1

2. Phosphotransacetylase, EC 2.3.1.8
   Acetyl-CoA + Phosphate ⇌ Acetyl phosphate + CoA  (cytosol)
   Genes: WP_027184546.1 or WP_027185783.1 or WP_051261001.1

3. Acetyl-CoA synthetase, EC 6.2.1.1
   Acetate + ATP + CoA → Acetyl-CoA + AMP + Diphosphate  (cytosol)
   Genes: WP_027182821.1 or WP_027182822.1

4. Aldose reductase (acetol)
   Acetol + H+ + NADPH → (S)-Propane-1,2-diol + NADP+  (cytosol)

5. Pyruvate flavodoxin oxidoreductase, EC 1.2.7.-, 1.2.7.1
   CoA + H+ + Pyruvate + Flavodoxin (oxidized) - obsolete → Acetyl-CoA + CO2 + Flavodoxin (reduced) - obsolete  (cytosol)
   Genes: WP_027184726.1 and WP_084448497.1

6. Pyruvate synthase
   CoA + 2 Flavodoxin semi oxidized + Pyruvate → Acetyl-CoA + CO2 + 2 Flavodoxin reduced + H+  (cytosol)

7. Alcohol dehydrogenase  reverse rxn  acetaldehyde   ethanol, EC 1.1.1.71
   Acetaldehyde + H+ + NADH → Ethanol + NAD+  (cytosol)
   Genes: WP_027186341.1

8. Alcohol dehydrogenase (ethanol), EC 1.1.1.71
   Ethanol + NAD+ ⇌ Acetaldehyde + H+ + NADH  (cytosol)
   Genes: WP_027183051.1 or WP_027183608.1 or WP_027186341.1

Genes: WP_027184549.1, WP_027182821.1, WP_027182822.1, WP_027186341.1, WP_027183051.1, WP_027183608.1, WP_027184726.1, WP_084448497.1, WP_027184546.1, WP_027185783.1, WP_051261001.1